One subsystem of EMBL GEMs Formosa haliotis LMG 28520, a genome-scale metabolic model of Formosa haliotis LMG 28520: 20 reactions and 13 genes.
The model file names no subsystems; reactions are grouped by the subsystem or pathway that their identifiers have in BiGG, VMH, KEGG or MetaCyc, so a group may be only a fragment of its pathway.

- Arsenate + 2 Reduced glutathione -> Arsenite + Oxidized glutathione + H2O in the cytosol. Arsenate reductase (EC 1.20.4.1), encoded by WP_066222422.1.
- Calcium [cytosol] + Sodium [periplasm] <-> Sodium [cytosol] + Calcium [periplasm]. Calcium / sodium antiporter (1:1), encoded by WP_066220855.1.
- Cadmium [periplasm] -> Cadmium [cytosol]. Cadmium (+2) transport in via permease (no H+), no gene assigned.
- H+ [cytosol] + 2 Chloride [periplasm] -> 2 Chloride [cytosol] + H+ [periplasm]. Chloride transport out via proton antiport (2:1) (periplasm), encoded by WP_083191692.1.
- Reduced FMN + Methanesulfonate + O2 -> Formaldehyde + FMN + H+ + H2O + Sulfite in the cytosol. FMNH2-dependent monooxygenase (methanesulfonate) (EC 1.14.14.5), no gene assigned.
- ATP [cytosol] + H2O [cytosol] + Fe2+ [periplasm] -> ADP [cytosol] + Fe2+ [cytosol] + H+ [cytosol] + Phosphate [cytosol]. Iron (II) transport via ABC system (periplasm), encoded by WP_066221248.1 or WP_066224190.1.
- ATP [cytosol] + H2O [cytosol] + Magnesium [periplasm] -> ADP [cytosol] + H+ [cytosol] + Magnesium [cytosol] + Phosphate [cytosol]. Magnesium (Mg+2) ABC transporter (ubtake, periplasm) (EC 3.6.3.2), encoded by WP_066225191.1.
- Mn2+ [periplasm] -> Mn2+ [cytosol]. Manganese transport in via permease (no H+), no gene assigned.
- Sodium [cytosol] + H+ [periplasm] -> H+ [cytosol] + Sodium [periplasm]. Sodium transport out via proton antiport (cytoplasm to periplasm), encoded by WP_066221617.1 or WP_066222996.1 or WP_083191581.1.
- Ammonium [periplasm] <-> Ammonium [cytosol]. Ammonia reversible transport (periplasm), spontaneous (no gene).
- Nitric oxide [periplasm] <-> Nitric oxide [cytosol]. NO transport (diffusion), spontaneous (no gene).
- ATP [cytosol] + H2O [cytosol] + Salmochelin-S4-Fe-III [periplasm] -> ADP [cytosol] + H+ [cytosol] + Phosphate [cytosol] + Salmochelin-S4-Fe-III [cytosol]. Salmochelin S4 Fe III transport via ABC system periplasm, no gene assigned.
- Reduced riboflavin + 2 Salmochelin-S4-Fe-III -> 2 Fe2+ + 2 H+ + Riboflavin + 2 Salmochelin-S4 in the cytosol. Salmochelin S4 Fe III reduction Fe III unloading, no gene assigned.
- H+ [periplasm] + Salmochelin-S4 [periplasm] -> H+ [cytosol] + Salmochelin-S4 [extracellular space]. Salmochelin S4 transport secretion periplasm, no gene assigned.
- H+ [periplasm] + Sulfate [periplasm] -> H+ [cytosol] + Sulfate [cytosol]. Sulfate transport in via proton symport (periplasm to cytoplasm), no gene assigned.
- ATP [cytosol] + H2O [cytosol] + Zinc [cytosol] -> ADP [cytosol] + H+ [cytosol] + Phosphate [cytosol] + Zinc [periplasm]. Zinc (Zn+2) ABC transporter, efflux (periplasm) (EC 3.6.3.5), encoded by WP_066217883.1.
- ATP [cytosol] + Cu2+ [cytosol] + H2O [cytosol] -> ADP [cytosol] + H+ [cytosol] + Phosphate [cytosol] + Cu2+ [periplasm]. Copper (Cu+2) ABC transporter (periplasm) (EC 3.6.3.4), encoded by WP_066222052.1.
- Cu2+ [periplasm] -> Cu2+ [cytosol]. Copper transport in via permease (no H+), no gene assigned.
- H+ [periplasm] + Potassium [periplasm] -> H+ [cytosol] + Potassium [cytosol]. Potassium transport in via proton symport (periplasm), encoded by WP_066221386.1 or (WP_066221383.1 and WP_066221386.1).
- Potassium [cytosol] + H+ [periplasm] -> H+ [cytosol] + Potassium [periplasm]. Potassium transport out via proton antiport (periplasm), encoded by WP_083191581.1.

Subsystem: Inorganic Ion Transport and Metabolism